UDP-N-acetyl-alpha-D-glucosamine biosynthesis in Cryptococcus deneoformans JEC21

Class: Nucleotide-sugar biosynthesis. Proteins placed by automatic annotation (unreviewed entries).

Sub-pathway: N-acetyl-alpha-D-glucosamine 1-phosphate from alpha-D-glucosamine 6-phosphate (route I)
Step 1 of 2: glucosamine-phosphate N-acetyltransferase (EC 2.3.1.4). Genes: CNF03220 (Q5KF35), CNF02770 (Q5KF71)
  D-glucosamine 6-phosphate + acetyl-CoA = N-acetyl-D-glucosamine 6-phosphate + CoA + H(+) [RHEA:10292]
Step 2 of 2: phosphoacetylglucosamine mutase (EC 5.4.2.3). Genes: CNE01130 (Q5KH62)
  N-acetyl-alpha-D-glucosamine 1-phosphate = N-acetyl-D-glucosamine 6-phosphate [RHEA:23804]

Sub-pathway: alpha-D-glucosamine 6-phosphate from D-fructose 6-phosphate
Step 1 of 1: glutamine--fructose-6-phosphate transaminase (isomerizing) (EC 2.6.1.16). Genes: CND02900 (Q5KII0)
  D-fructose 6-phosphate + L-glutamine = D-glucosamine 6-phosphate + L-glutamate [RHEA:13237]

Not placed at a step:
Other members. Genes: CND01020 (Q5KJ13)
